Phospholipid metabolism in Streptosporangium roseum DSM 43021

Class: Lipid metabolism. Proteins placed by automatic annotation (unreviewed entries).

Member: acyl phosphate:glycerol-3-phosphate acyltransferase (EC 2.3.1.275). Genes: plsY (Sros_3831, D2ATN0)
  an acyl phosphate + sn-glycerol 3-phosphate = a 1-acyl-sn-glycero-3-phosphate + phosphate [RHEA:34075]
Member: phosphate acyltransferase (EC 2.3.1.274). Genes: plsX (Sros_3829, D2ATM8), plsX (Sros_8942, D2B7Q3)
  a fatty acyl-[ACP] + phosphate = an acyl phosphate + holo-[ACP] [RHEA:42292]
Other members. Genes: Sros_4000 (D2AV46), Sros_2174 (D2AXY6)
